# RNA biosynthesis > RNA polymerase II-dependent transcription > upstream transcription pausing > regulatory protein (BDR)

Organism: Quercus lobata
Source: MapMan bin assignment (PLAZA 5.0)

Genes assigned to this bin (1):
- LOC115970048 (death-inducer obliterator 1-like)

Identifier: 15.3.7.1
Parent bin: RNA biosynthesis > RNA polymerase II-dependent transcription > upstream transcription pausing
